One subsystem of EMBL GEMs Pricia antarctica DSM 23421, a genome-scale metabolic model of Pricia antarctica DSM 23421: 4 reactions and 4 genes.
The model file names no subsystems; reactions are grouped by the subsystem or pathway that their identifiers have in BiGG, VMH, KEGG or MetaCyc, so a group may be only a fragment of its pathway.

- Fumarate + Menaquinol 6 -> Succinate + Menaquinone 6 in the cytosol. FRD5 (EC 1.3.99.1), no gene assigned.
- ATP + Bicarbonate + Pyruvate -> ADP + H+ + Oxaloacetate + Phosphate in the cytosol. Pyruvate carboxylase (EC 6.4.1.1), encoded by WP_091871516.1.
- NAD+ + Dihydrolipoamide -> H+ + NADH + Lipoamide in the cytosol. Pyruvate dehydrogenase (dihydrolipoamide dehydrogenase) reversible (EC 1.8.1.4), encoded by WP_091869184.1 or WP_091869351.1.
- 2-Oxoglutarate + H+ + Lipoamide <-> CO2 + S Succinyldihydrolipoamide in the cytosol. Oxoglutarate dehydrogenase (lipoamide) (EC 1.2.4.2), encoded by WP_091867272.1.

Genes: WP_091867272.1, WP_091871516.1, WP_091869184.1, WP_091869351.1

Subsystem: TCA cycle